PanModel (Yeast-Species-GEMs, pan): Glycerophospholipid metabolism (part 1 of 5)
Organism: Saccharomyces cerevisiae S288C
572 reactions and 37 genes.

1. ethanolamine kinase (r_0368), EC 2.7.1.32, 2.7.1.82
   ATP + ethanolamine → ADP + H+ + O-phosphoethanolamine  (cytoplasm)
   Genes: EKI1 [YDR147W] or CKI1 [YLR133W] or Metschnikowia_mauinuiana@Seq_5548 or Fusarium_graminearum@Seq_604

2. phosphoethanolamine cytidyltransferase (r_0885), EC 2.7.7.14
   CTP + H+ + O-phosphoethanolamine → CDP-ethanolamine + diphosphate  (cytoplasm)
   Genes: ECT1 [YGR007W]

3. glycerol-3-phosphate dehydrogenase (NAD) (r_0491), EC 1.1.1.8
   dihydroxyacetone phosphate + H+ + NADH → glycerol 3-phosphate + NAD  (cytoplasm)
   Genes: GPD2 [YOL059W]

4. glycerophosphodiester phosphodiesterase (glycerophosphocholine) (r_0497), EC 3.1.4.46
   H2O + sn-glycero-3-phosphocholine → choline + glycerol 3-phosphate + H+  (cytoplasm)
   Genes: GDE1 [YPL110C]

5. choline kinase (r_0273), EC 2.7.1.32
   ATP + choline → ADP + choline phosphate + H+  (cytoplasm)
   Genes: CKI1 [YLR133W]

6. choline phosphate cytididyltransferase (r_0274), EC 2.7.7.15
   choline phosphate + CTP + H+ → CDP-choline + diphosphate  (cytoplasm)
   Genes: PCT1 [YGR202C]

7. glycerol-3-phosphate acyltransferase (16:0), ER membrane (r_2308), EC 2.3.1.15, 2.3.1.42
   palmitoyl-CoA + glycerol 3-phosphate → CoA + 1-acyl-sn-glycerol 3-phosphate (16:0)  (endoplasmic reticulum membrane)
   Genes: SCT1 [YBL011W]

8. 1-acyl-sn-glycerol-3-phosphate acyltransferase (1-16:0, 2-16:1), ER membrane (r_2332), EC 2.3.1.23, 2.3.1.51
   palmitoleoyl-CoA(4-) + 1-acyl-sn-glycerol 3-phosphate (16:0) → CoA + phosphatidate (1-16:0, 2-16:1)  (endoplasmic reticulum membrane)
   Genes: ALE1 [YOR175C]

9. PA phosphatase (1-16:0, 2-16:1), ER membrane (r_2344), EC 3.1.3.4
   H2O + phosphatidate (1-16:0, 2-16:1) → phosphate + diglyceride (1-16:0, 2-16:1)  (endoplasmic reticulum membrane)
   Genes: PAH1 [YMR165C]

10. DAG kinase (1-16:0, 2-16:1), ER membrane (r_2512), EC 2.7.1.174
   diglyceride (1-16:0, 2-16:1) + CTP → H+ + phosphatidate (1-16:0, 2-16:1) + CDP  (endoplasmic reticulum membrane)
   Genes: DGK1 [YOR311C]

11. CDP-diacylglycerol synthase (1-16:0, 2-16:1), ER membrane (r_2432), EC 2.7.7.41
   H+ + phosphatidate (1-16:0, 2-16:1) + CTP ⇌ diphosphate + CDP-diacylglycerol (1-16:0, 2-16:1)  (endoplasmic reticulum membrane)
   Genes: CDS1 [YBR029C]

12. PS synthase (1-16:0, 2-16:1), ER membrane (r_2446), EC 2.7.8.8
   CDP-diacylglycerol (1-16:0, 2-16:1) + L-serine → H+ + CMP + phosphatidyl-L-serine (1-16:0, 2-16:1)  (endoplasmic reticulum membrane)
   Genes: CHO1 [YER026C]

13. PI synthase (1-16:0, 2-16:1), ER membrane (r_2454), EC 2.7.8.11
   CDP-diacylglycerol (1-16:0, 2-16:1) + myo-inositol → H+ + CMP + 1-phosphatidyl-1D-myo-inositol (1-16:0, 2-16:1)  (endoplasmic reticulum membrane)
   Genes: PIS1 [YPR113W]

14. ethanolaminephosphotransferase (1-16:0, 2-16:1), ER membrane (r_2520), EC 2.7.8.1, 2.7.8.2
   diglyceride (1-16:0, 2-16:1) + CDP-ethanolamine → H+ + CMP + phosphatidylethanolamine (1-16:0, 2-16:1)  (endoplasmic reticulum membrane)
   Genes: CPT1 [YNL130C]

15. PE methyltransferase (1-16:0, 2-16:1), ER membrane (r_2488), EC 2.1.1.17, 2.1.1.71
   phosphatidylethanolamine (1-16:0, 2-16:1) + S-adenosyl-L-methionine → H+ + S-adenosyl-L-homocysteine + phosphatidyl-N-methylethanolamine (1-16:0, 2-16:1)  (endoplasmic reticulum membrane)
   Genes: CHO2 [YGR157W] or OPI3 [YJR073C]

16. phosphatidyl-N-methylethanolamine methyltransferase (1-16:0, 2-16:1), ER membrane (r_2496), EC 2.1.1.17, 2.1.1.71
   S-adenosyl-L-methionine + phosphatidyl-N-methylethanolamine (1-16:0, 2-16:1) → H+ + S-adenosyl-L-homocysteine + phosphatidyl-N,N-dimethylethanolamine (1-16:0, 2-16:1)  (endoplasmic reticulum membrane)
   Genes: OPI3 [YJR073C]

17. phosphatidyl-N,N-dimethylethanolamine methyltransferase (1-16:0, 2-16:1), ER membrane (r_2504), EC 2.1.1.17, 2.1.1.71
   S-adenosyl-L-methionine + phosphatidyl-N,N-dimethylethanolamine (1-16:0, 2-16:1) → H+ + S-adenosyl-L-homocysteine + phosphatidylcholine (1-16:0, 2-16:1)  (endoplasmic reticulum membrane)
   Genes: OPI3 [YJR073C]

18. PC phospholipase B (1-16:0, 2-16:1), ER membrane (r_3022), EC 3.1.1.5
   H2O + phosphatidylcholine (1-16:0, 2-16:1) → H+ + palmitoleate + 1-acylglycerophosphocholine (16:0)  (endoplasmic reticulum membrane)
   Genes: NTE1 [YML059C]

19. LPC phospholipase B (16:0), ER membrane (r_3030), EC 3.1.1.5
   H2O + 1-acylglycerophosphocholine (16:0) → H+ + palmitate + sn-glycero-3-phosphocholine  (endoplasmic reticulum membrane)
   Genes: NTE1 [YML059C]

20. cholinephosphotransferase (1-16:0, 2-16:1), ER membrane (r_2528), EC 2.7.8.1, 2.7.8.2
   diglyceride (1-16:0, 2-16:1) + CDP-choline → H+ + CMP + phosphatidylcholine (1-16:0, 2-16:1)  (endoplasmic reticulum membrane)
   Genes: CPT1 [YNL130C]

21. 1-acyl-sn-glycerol-3-phosphate acyltransferase (1-16:0, 2-18:1), ER membrane (r_2333), EC 2.3.1.23, 2.3.1.51
   oleoyl-CoA + 1-acyl-sn-glycerol 3-phosphate (16:0) → CoA + phosphatidate (1-16:0, 2-18:1)  (endoplasmic reticulum membrane)
   Genes: SLC1 [YDL052C] or ALE1 [YOR175C]

22. PA phosphatase (1-16:0, 2-18:1), ER membrane (r_2345), EC 3.1.3.4
   H2O + phosphatidate (1-16:0, 2-18:1) → phosphate + diglyceride (1-16:0, 2-18:1)  (endoplasmic reticulum membrane)
   Genes: PAH1 [YMR165C]

23. DAG kinase (1-16:0, 2-18:1), ER membrane (r_2516), EC 2.7.1.174
   diglyceride (1-16:0, 2-18:1) + CTP → H+ + phosphatidate (1-16:0, 2-18:1) + CDP  (endoplasmic reticulum membrane)
   Genes: DGK1 [YOR311C]

24. CDP-diacylglycerol synthase (1-16:0, 2-18:1), ER membrane (r_2436), EC 2.7.7.41
   H+ + phosphatidate (1-16:0, 2-18:1) + CTP ⇌ diphosphate + CDP-diacylglycerol (1-16:0, 2-18:1)  (endoplasmic reticulum membrane)
   Genes: CDS1 [YBR029C]

25. PS synthase (1-16:0, 2-18:1), ER membrane (r_2450), EC 2.7.8.8
   CDP-diacylglycerol (1-16:0, 2-18:1) + L-serine → H+ + CMP + phosphatidyl-L-serine (1-16:0, 2-18:1)  (endoplasmic reticulum membrane)
   Genes: CHO1 [YER026C]

26. PI synthase (1-16:0, 2-18:1), ER membrane (r_2458), EC 2.7.8.11
   CDP-diacylglycerol (1-16:0, 2-18:1) + myo-inositol → H+ + CMP + 1-phosphatidyl-1D-myo-inositol (1-16:0, 2-18:1)  (endoplasmic reticulum membrane)
   Genes: PIS1 [YPR113W]

27. ethanolaminephosphotransferase (1-16:0, 2-18:1), ER membrane (r_2524), EC 2.7.8.1, 2.7.8.2
   diglyceride (1-16:0, 2-18:1) + CDP-ethanolamine → H+ + CMP + phosphatidylethanolamine (1-16:0, 2-18:1)  (endoplasmic reticulum membrane)
   Genes: CPT1 [YNL130C]

28. PE methyltransferase (1-16:0, 2-18:1), ER membrane (r_2492), EC 2.1.1.17, 2.1.1.71
   S-adenosyl-L-methionine + phosphatidylethanolamine (1-16:0, 2-18:1) → H+ + S-adenosyl-L-homocysteine + phosphatidyl-N-methylethanolamine (1-16:0, 2-18:1)  (endoplasmic reticulum membrane)
   Genes: CHO2 [YGR157W] or OPI3 [YJR073C]

29. phosphatidyl-N-methylethanolamine methyltransferase (1-16:0, 2-18:1), ER membrane (r_2500), EC 2.1.1.17, 2.1.1.71
   S-adenosyl-L-methionine + phosphatidyl-N-methylethanolamine (1-16:0, 2-18:1) → H+ + S-adenosyl-L-homocysteine + phosphatidyl-N,N-dimethylethanolamine (1-16:0, 2-18:1)  (endoplasmic reticulum membrane)
   Genes: OPI3 [YJR073C]

30. phosphatidyl-N,N-dimethylethanolamine methyltransferase (1-16:0, 2-18:1), ER membrane (r_2508), EC 2.1.1.17, 2.1.1.71
   S-adenosyl-L-methionine + phosphatidyl-N,N-dimethylethanolamine (1-16:0, 2-18:1) → H+ + S-adenosyl-L-homocysteine + phosphatidylcholine (1-16:0, 2-18:1)  (endoplasmic reticulum membrane)
   Genes: OPI3 [YJR073C]

31. PC phospholipase B (1-16:0, 2-18:1), ER membrane (r_3026), EC 3.1.1.5
   H2O + phosphatidylcholine (1-16:0, 2-18:1) → H+ + oleate + 1-acylglycerophosphocholine (16:0)  (endoplasmic reticulum membrane)
   Genes: NTE1 [YML059C]

32. cholinephosphotransferase (1-16:0, 2-18:1), ER membrane (r_2532), EC 2.7.8.1, 2.7.8.2
   diglyceride (1-16:0, 2-18:1) + CDP-choline → H+ + CMP + phosphatidylcholine (1-16:0, 2-18:1)  (endoplasmic reticulum membrane)
   Genes: CPT1 [YNL130C]

33. glycerol-3-phosphate acyltransferase (16:1), ER membrane (r_2309), EC 2.3.1.15, 2.3.1.42
   palmitoleoyl-CoA(4-) + glycerol 3-phosphate → CoA + 1-acyl-sn-glycerol 3-phosphate (16:1)  (endoplasmic reticulum membrane)
   Genes: SCT1 [YBL011W]

34. 1-acyl-sn-glycerol-3-phosphate acyltransferase (1-16:1, 2-16:1), ER membrane (r_2334), EC 2.3.1.23, 2.3.1.51
   palmitoleoyl-CoA(4-) + 1-acyl-sn-glycerol 3-phosphate (16:1) → CoA + phosphatidate (1-16:1, 2-16:1)  (endoplasmic reticulum membrane)
   Genes: ALE1 [YOR175C]

35. PA phosphatase (1-16:1, 2-16:1), ER membrane (r_2346), EC 3.1.3.4
   H2O + phosphatidate (1-16:1, 2-16:1) → phosphate + diglyceride (1-16:1, 2-16:1)  (endoplasmic reticulum membrane)
   Genes: PAH1 [YMR165C]

36. DAG kinase (1-16:1, 2-16:1), ER membrane (r_2513), EC 2.7.1.174
   diglyceride (1-16:1, 2-16:1) + CTP → H+ + phosphatidate (1-16:1, 2-16:1) + CDP  (endoplasmic reticulum membrane)
   Genes: DGK1 [YOR311C]

37. CDP-diacylglycerol synthase (1-16:1, 2-16:1), ER membrane (r_2433), EC 2.7.7.41
   H+ + phosphatidate (1-16:1, 2-16:1) + CTP ⇌ diphosphate + CDP-diacylglycerol (1-16:1, 2-16:1)  (endoplasmic reticulum membrane)
   Genes: CDS1 [YBR029C]

38. PS synthase (1-16:1, 2-16:1), ER membrane (r_2447), EC 2.7.8.8
   CDP-diacylglycerol (1-16:1, 2-16:1) + L-serine → H+ + CMP + phosphatidyl-L-serine (1-16:1, 2-16:1)  (endoplasmic reticulum membrane)
   Genes: CHO1 [YER026C]

39. PI synthase (1-16:1, 2-16:1), ER membrane (r_2455), EC 2.7.8.11
   CDP-diacylglycerol (1-16:1, 2-16:1) + myo-inositol → H+ + CMP + 1-phosphatidyl-1D-myo-inositol (1-16:1, 2-16:1)  (endoplasmic reticulum membrane)
   Genes: PIS1 [YPR113W]

40. ethanolaminephosphotransferase (1-16:1, 2-16:1), ER membrane (r_2521), EC 2.7.8.1, 2.7.8.2
   diglyceride (1-16:1, 2-16:1) + CDP-ethanolamine → H+ + CMP + phosphatidylethanolamine (1-16:1, 2-16:1)  (endoplasmic reticulum membrane)
   Genes: CPT1 [YNL130C]

41. PE methyltransferase (1-16:1, 2-16:1), ER membrane (r_2489), EC 2.1.1.17, 2.1.1.71
   S-adenosyl-L-methionine + phosphatidylethanolamine (1-16:1, 2-16:1) → H+ + S-adenosyl-L-homocysteine + phosphatidyl-N-methylethanolamine (1-16:1, 2-16:1)  (endoplasmic reticulum membrane)
   Genes: CHO2 [YGR157W] or OPI3 [YJR073C]

42. phosphatidyl-N-methylethanolamine methyltransferase (1-16:1, 2-16:1), ER membrane (r_2497), EC 2.1.1.17, 2.1.1.71
   S-adenosyl-L-methionine + phosphatidyl-N-methylethanolamine (1-16:1, 2-16:1) → H+ + S-adenosyl-L-homocysteine + phosphatidyl-N,N-dimethylethanolamine (1-16:1, 2-16:1)  (endoplasmic reticulum membrane)
   Genes: OPI3 [YJR073C]

43. phosphatidyl-N,N-dimethylethanolamine methyltransferase (1-16:1, 2-16:1), ER membrane (r_2505), EC 2.1.1.17, 2.1.1.71
   S-adenosyl-L-methionine + phosphatidyl-N,N-dimethylethanolamine (1-16:1, 2-16:1) → H+ + S-adenosyl-L-homocysteine + phosphatidylcholine (1-16:1, 2-16:1)  (endoplasmic reticulum membrane)
   Genes: OPI3 [YJR073C]

44. PC phospholipase B (1-16:1, 2-16:1), ER membrane (r_3023), EC 3.1.1.5
   H2O + phosphatidylcholine (1-16:1, 2-16:1) → H+ + palmitoleate + 1-acylglycerophosphocholine (16:1)  (endoplasmic reticulum membrane)
   Genes: NTE1 [YML059C]

45. LPC phospholipase B (16:1), ER membrane (r_3031), EC 3.1.1.5
   H2O + 1-acylglycerophosphocholine (16:1) → H+ + palmitoleate + sn-glycero-3-phosphocholine  (endoplasmic reticulum membrane)
   Genes: NTE1 [YML059C]

46. cholinephosphotransferase (1-16:1, 2-16:1), ER membrane (r_2529), EC 2.7.8.1, 2.7.8.2
   diglyceride (1-16:1, 2-16:1) + CDP-choline → H+ + CMP + phosphatidylcholine (1-16:1, 2-16:1)  (endoplasmic reticulum membrane)
   Genes: CPT1 [YNL130C]

47. 1-acyl-sn-glycerol-3-phosphate acyltransferase (1-16:1, 2-18:1), ER membrane (r_2335), EC 2.3.1.23, 2.3.1.51
   oleoyl-CoA + 1-acyl-sn-glycerol 3-phosphate (16:1) → CoA + phosphatidate (1-16:1, 2-18:1)  (endoplasmic reticulum membrane)
   Genes: SLC1 [YDL052C] or ALE1 [YOR175C]

48. PA phosphatase (1-16:1, 2-18:1), ER membrane (r_2347), EC 3.1.3.4
   H2O + phosphatidate (1-16:1, 2-18:1) → phosphate + diglyceride (1-16:1, 2-18:1)  (endoplasmic reticulum membrane)
   Genes: PAH1 [YMR165C]

49. DAG kinase (1-16:1, 2-18:1), ER membrane (r_2517), EC 2.7.1.174
   diglyceride (1-16:1, 2-18:1) + CTP → H+ + phosphatidate (1-16:1, 2-18:1) + CDP  (endoplasmic reticulum membrane)
   Genes: DGK1 [YOR311C]

50. CDP-diacylglycerol synthase (1-16:1, 2-18:1), ER membrane (r_2437), EC 2.7.7.41
   H+ + phosphatidate (1-16:1, 2-18:1) + CTP ⇌ diphosphate + CDP-diacylglycerol (1-16:1, 2-18:1)  (endoplasmic reticulum membrane)
   Genes: CDS1 [YBR029C]

51. PS synthase (1-16:1, 2-18:1), ER membrane (r_2451), EC 2.7.8.8
   CDP-diacylglycerol (1-16:1, 2-18:1) + L-serine → H+ + CMP + phosphatidyl-L-serine (1-16:1, 2-18:1)  (endoplasmic reticulum membrane)
   Genes: CHO1 [YER026C]

52. PI synthase (1-16:1, 2-18:1), ER membrane (r_2459), EC 2.7.8.11
   CDP-diacylglycerol (1-16:1, 2-18:1) + myo-inositol → H+ + CMP + 1-phosphatidyl-1D-myo-inositol (1-16:1, 2-18:1)  (endoplasmic reticulum membrane)
   Genes: PIS1 [YPR113W]

53. ethanolaminephosphotransferase (1-16:1, 2-18:1), ER membrane (r_2525), EC 2.7.8.1, 2.7.8.2
   diglyceride (1-16:1, 2-18:1) + CDP-ethanolamine → H+ + CMP + phosphatidylethanolamine (1-16:1, 2-18:1)  (endoplasmic reticulum membrane)
   Genes: CPT1 [YNL130C]

54. PE methyltransferase (1-16:1, 2-18:1), ER membrane (r_2493), EC 2.1.1.17, 2.1.1.71
   S-adenosyl-L-methionine + phosphatidylethanolamine (1-16:1, 2-18:1) → H+ + S-adenosyl-L-homocysteine + phosphatidyl-N-methylethanolamine (1-16:1, 2-18:1)  (endoplasmic reticulum membrane)
   Genes: CHO2 [YGR157W] or OPI3 [YJR073C]

55. phosphatidyl-N-methylethanolamine methyltransferase (1-16:1, 2-18:1), ER membrane (r_2501), EC 2.1.1.17, 2.1.1.71
   S-adenosyl-L-methionine + phosphatidyl-N-methylethanolamine (1-16:1, 2-18:1) → H+ + S-adenosyl-L-homocysteine + phosphatidyl-N,N-dimethylethanolamine (1-16:1, 2-18:1)  (endoplasmic reticulum membrane)
   Genes: OPI3 [YJR073C]

56. phosphatidyl-N,N-dimethylethanolamine methyltransferase (1-16:1, 2-18:1), ER membrane (r_2509), EC 2.1.1.17, 2.1.1.71
   S-adenosyl-L-methionine + phosphatidyl-N,N-dimethylethanolamine (1-16:1, 2-18:1) → H+ + S-adenosyl-L-homocysteine + phosphatidylcholine (1-16:1, 2-18:1)  (endoplasmic reticulum membrane)
   Genes: OPI3 [YJR073C]

57. PC phospholipase B (1-16:1, 2-18:1), ER membrane (r_3027), EC 3.1.1.5
   H2O + phosphatidylcholine (1-16:1, 2-18:1) → H+ + oleate + 1-acylglycerophosphocholine (16:1)  (endoplasmic reticulum membrane)
   Genes: NTE1 [YML059C]

58. cholinephosphotransferase (1-16:1, 2-18:1), ER membrane (r_2533), EC 2.7.8.1, 2.7.8.2
   diglyceride (1-16:1, 2-18:1) + CDP-choline → H+ + CMP + phosphatidylcholine (1-16:1, 2-18:1)  (endoplasmic reticulum membrane)
   Genes: CPT1 [YNL130C]

59. glycerol-3-phosphate acyltransferase (18:0), ER membrane (r_2310), EC 2.3.1.15, 2.3.1.42
   stearoyl-CoA + glycerol 3-phosphate → CoA + 1-acyl-sn-glycerol 3-phosphate (18:0)  (endoplasmic reticulum membrane)
   Genes: SCT1 [YBL011W]

60. 1-acyl-sn-glycerol-3-phosphate acyltransferase (1-18:0, 2-16:1), ER membrane (r_2336), EC 2.3.1.23, 2.3.1.51
   palmitoleoyl-CoA(4-) + 1-acyl-sn-glycerol 3-phosphate (18:0) → CoA + phosphatidate (1-18:0, 2-16:1)  (endoplasmic reticulum membrane)
   Genes: ALE1 [YOR175C]

61. PA phosphatase (1-18:0, 2-16:1), ER membrane (r_2348), EC 3.1.3.4
   H2O + phosphatidate (1-18:0, 2-16:1) → phosphate + diglyceride (1-18:0, 2-16:1)  (endoplasmic reticulum membrane)
   Genes: PAH1 [YMR165C]

62. DAG kinase (1-18:0, 2-16:1), ER membrane (r_2514), EC 2.7.1.174
   diglyceride (1-18:0, 2-16:1) + CTP → H+ + phosphatidate (1-18:0, 2-16:1) + CDP  (endoplasmic reticulum membrane)
   Genes: DGK1 [YOR311C]

63. CDP-diacylglycerol synthase (1-18:0, 2-16:1), ER membrane (r_2434), EC 2.7.7.41
   H+ + phosphatidate (1-18:0, 2-16:1) + CTP ⇌ diphosphate + CDP-diacylglycerol (1-18:0, 2-16:1)  (endoplasmic reticulum membrane)
   Genes: CDS1 [YBR029C]

64. PS synthase (1-18:0, 2-16:1), ER membrane (r_2448), EC 2.7.8.8
   CDP-diacylglycerol (1-18:0, 2-16:1) + L-serine → H+ + CMP + phosphatidyl-L-serine (1-18:0, 2-16:1)  (endoplasmic reticulum membrane)
   Genes: CHO1 [YER026C]

65. PI synthase (1-18:0, 2-16:1), ER membrane (r_2456), EC 2.7.8.11
   CDP-diacylglycerol (1-18:0, 2-16:1) + myo-inositol → H+ + CMP + 1-phosphatidyl-1D-myo-inositol (1-18:0, 2-16:1)  (endoplasmic reticulum membrane)
   Genes: PIS1 [YPR113W]

66. ethanolaminephosphotransferase (1-18:0, 2-16:1), ER membrane (r_2522), EC 2.7.8.1, 2.7.8.2
   diglyceride (1-18:0, 2-16:1) + CDP-ethanolamine → H+ + CMP + phosphatidylethanolamine (1-18:0, 2-16:1)  (endoplasmic reticulum membrane)
   Genes: CPT1 [YNL130C]

67. PE methyltransferase (1-18:0, 2-16:1), ER membrane (r_2490), EC 2.1.1.17, 2.1.1.71
   S-adenosyl-L-methionine + phosphatidylethanolamine (1-18:0, 2-16:1) → H+ + S-adenosyl-L-homocysteine + phosphatidyl-N-methylethanolamine (1-18:0, 2-16:1)  (endoplasmic reticulum membrane)
   Genes: CHO2 [YGR157W] or OPI3 [YJR073C]

68. phosphatidyl-N-methylethanolamine methyltransferase (1-18:0, 2-16:1), ER membrane (r_2498), EC 2.1.1.17, 2.1.1.71
   S-adenosyl-L-methionine + phosphatidyl-N-methylethanolamine (1-18:0, 2-16:1) → H+ + S-adenosyl-L-homocysteine + phosphatidyl-N,N-dimethylethanolamine (1-18:0, 2-16:1)  (endoplasmic reticulum membrane)
   Genes: OPI3 [YJR073C]

69. phosphatidyl-N,N-dimethylethanolamine methyltransferase (1-18:0, 2-16:1), ER membrane (r_2506), EC 2.1.1.17, 2.1.1.71
   S-adenosyl-L-methionine + phosphatidyl-N,N-dimethylethanolamine (1-18:0, 2-16:1) → H+ + S-adenosyl-L-homocysteine + phosphatidylcholine (1-18:0, 2-16:1)  (endoplasmic reticulum membrane)
   Genes: OPI3 [YJR073C]

70. PC phospholipase B (1-18:0, 2-16:1), ER membrane (r_3024), EC 3.1.1.5
   H2O + phosphatidylcholine (1-18:0, 2-16:1) → H+ + palmitoleate + 1-acylglycerophosphocholine (18:0)  (endoplasmic reticulum membrane)
   Genes: NTE1 [YML059C]

71. LPC phospholipase B (18:0), ER membrane (r_3032), EC 3.1.1.5
   H2O + 1-acylglycerophosphocholine (18:0) → H+ + stearate + sn-glycero-3-phosphocholine  (endoplasmic reticulum membrane)
   Genes: NTE1 [YML059C]

72. cholinephosphotransferase (1-18:0, 2-16:1), ER membrane (r_2530), EC 2.7.8.1, 2.7.8.2
   diglyceride (1-18:0, 2-16:1) + CDP-choline → H+ + CMP + phosphatidylcholine (1-18:0, 2-16:1)  (endoplasmic reticulum membrane)
   Genes: CPT1 [YNL130C]

73. 1-acyl-sn-glycerol-3-phosphate acyltransferase (1-18:0, 2-18:1), ER membrane (r_2337), EC 2.3.1.23, 2.3.1.51
   oleoyl-CoA + 1-acyl-sn-glycerol 3-phosphate (18:0) → CoA + phosphatidate (1-18:0, 2-18:1)  (endoplasmic reticulum membrane)
   Genes: SLC1 [YDL052C] or ALE1 [YOR175C]

74. PA phosphatase (1-18:0, 2-18:1), ER membrane (r_2349), EC 3.1.3.4
   H2O + phosphatidate (1-18:0, 2-18:1) → phosphate + diglyceride (1-18:0, 2-18:1)  (endoplasmic reticulum membrane)
   Genes: PAH1 [YMR165C]

75. DAG kinase (1-18:0, 2-18:1), ER membrane (r_2518), EC 2.7.1.174
   diglyceride (1-18:0, 2-18:1) + CTP → H+ + phosphatidate (1-18:0, 2-18:1) + CDP  (endoplasmic reticulum membrane)
   Genes: DGK1 [YOR311C]

76. CDP-diacylglycerol synthase (1-18:0, 2-18:1), ER membrane (r_2438), EC 2.7.7.41
   H+ + phosphatidate (1-18:0, 2-18:1) + CTP ⇌ diphosphate + CDP-diacylglycerol (1-18:0, 2-18:1)  (endoplasmic reticulum membrane)
   Genes: CDS1 [YBR029C]

77. PS synthase (1-18:0, 2-18:1), ER membrane (r_2452), EC 2.7.8.8
   CDP-diacylglycerol (1-18:0, 2-18:1) + L-serine → H+ + CMP + phosphatidyl-L-serine (1-18:0, 2-18:1)  (endoplasmic reticulum membrane)
   Genes: CHO1 [YER026C]

78. PI synthase (1-18:0, 2-18:1), ER membrane (r_2460), EC 2.7.8.11
   CDP-diacylglycerol (1-18:0, 2-18:1) + myo-inositol → H+ + CMP + 1-phosphatidyl-1D-myo-inositol (1-18:0, 2-18:1)  (endoplasmic reticulum membrane)
   Genes: PIS1 [YPR113W]

79. ethanolaminephosphotransferase (1-18:0, 2-18:1), ER membrane (r_2526), EC 2.7.8.1, 2.7.8.2
   diglyceride (1-18:0, 2-18:1) + CDP-ethanolamine → H+ + CMP + phosphatidylethanolamine (1-18:0, 2-18:1)  (endoplasmic reticulum membrane)
   Genes: CPT1 [YNL130C]

80. PE methyltransferase (1-18:0, 2-18:1), ER membrane (r_2494), EC 2.1.1.17, 2.1.1.71
   S-adenosyl-L-methionine + phosphatidylethanolamine (1-18:0, 2-18:1) → H+ + S-adenosyl-L-homocysteine + phosphatidyl-N-methylethanolamine (1-18:0, 2-18:1)  (endoplasmic reticulum membrane)
   Genes: CHO2 [YGR157W] or OPI3 [YJR073C]

81. phosphatidyl-N-methylethanolamine methyltransferase (1-18:0, 2-18:1), ER membrane (r_2502), EC 2.1.1.17, 2.1.1.71
   S-adenosyl-L-methionine + phosphatidyl-N-methylethanolamine (1-18:0, 2-18:1) → H+ + S-adenosyl-L-homocysteine + phosphatidyl-N,N-dimethylethanolamine (1-18:0, 2-18:1)  (endoplasmic reticulum membrane)
   Genes: OPI3 [YJR073C]

82. phosphatidyl-N,N-dimethylethanolamine methyltransferase (1-18:0, 2-18:1), ER membrane (r_2510), EC 2.1.1.17, 2.1.1.71
   S-adenosyl-L-methionine + phosphatidyl-N,N-dimethylethanolamine (1-18:0, 2-18:1) → H+ + S-adenosyl-L-homocysteine + phosphatidylcholine (1-18:0, 2-18:1)  (endoplasmic reticulum membrane)
   Genes: OPI3 [YJR073C]

83. PC phospholipase B (1-18:0, 2-18:1), ER membrane (r_3028), EC 3.1.1.5
   H2O + phosphatidylcholine (1-18:0, 2-18:1) → H+ + oleate + 1-acylglycerophosphocholine (18:0)  (endoplasmic reticulum membrane)
   Genes: NTE1 [YML059C]

84. cholinephosphotransferase (1-18:0, 2-18:1), ER membrane (r_2534), EC 2.7.8.1, 2.7.8.2
   diglyceride (1-18:0, 2-18:1) + CDP-choline → H+ + CMP + phosphatidylcholine (1-18:0, 2-18:1)  (endoplasmic reticulum membrane)
   Genes: CPT1 [YNL130C]

85. glycerol-3-phosphate acyltransferase (18:1), ER membrane (r_2311), EC 2.3.1.15, 2.3.1.42
   oleoyl-CoA + glycerol 3-phosphate → CoA + 1-acyl-sn-glycerol 3-phosphate (18:1)  (endoplasmic reticulum membrane)
   Genes: SCT1 [YBL011W]

86. 1-acyl-sn-glycerol-3-phosphate acyltransferase (1-18:1, 2-16:1), ER membrane (r_2338), EC 2.3.1.23, 2.3.1.51
   palmitoleoyl-CoA(4-) + 1-acyl-sn-glycerol 3-phosphate (18:1) → CoA + phosphatidate (1-18:1, 2-16:1)  (endoplasmic reticulum membrane)
   Genes: ALE1 [YOR175C]

87. PA phosphatase (1-18:1, 2-16:1), ER membrane (r_2350), EC 3.1.3.4
   H2O + phosphatidate (1-18:1, 2-16:1) → phosphate + diglyceride (1-18:1, 2-16:1)  (endoplasmic reticulum membrane)
   Genes: PAH1 [YMR165C]

88. DAG kinase (1-18:1, 2-16:1), ER membrane (r_2515), EC 2.7.1.174
   diglyceride (1-18:1, 2-16:1) + CTP → H+ + phosphatidate (1-18:1, 2-16:1) + CDP  (endoplasmic reticulum membrane)
   Genes: DGK1 [YOR311C]

89. CDP-diacylglycerol synthase (1-18:1, 2-16:1), ER membrane (r_2435), EC 2.7.7.41
   H+ + phosphatidate (1-18:1, 2-16:1) + CTP ⇌ diphosphate + CDP-diacylglycerol (1-18:1, 2-16:1)  (endoplasmic reticulum membrane)
   Genes: CDS1 [YBR029C]

90. PS synthase (1-18:1, 2-16:1), ER membrane (r_2449), EC 2.7.8.8
   CDP-diacylglycerol (1-18:1, 2-16:1) + L-serine → H+ + CMP + phosphatidyl-L-serine (1-18:1, 2-16:1)  (endoplasmic reticulum membrane)
   Genes: CHO1 [YER026C]

91. PI synthase (1-18:1, 2-16:1), ER membrane (r_2457), EC 2.7.8.11
   CDP-diacylglycerol (1-18:1, 2-16:1) + myo-inositol → H+ + CMP + 1-phosphatidyl-1D-myo-inositol (1-18:1, 2-16:1)  (endoplasmic reticulum membrane)
   Genes: PIS1 [YPR113W]

92. ethanolaminephosphotransferase (1-18:1, 2-16:1), ER membrane (r_2523), EC 2.7.8.1, 2.7.8.2
   diglyceride (1-18:1, 2-16:1) + CDP-ethanolamine → H+ + CMP + phosphatidylethanolamine (1-18:1, 2-16:1)  (endoplasmic reticulum membrane)
   Genes: CPT1 [YNL130C]

93. PE methyltransferase (1-18:1, 2-16:1), ER membrane (r_2491), EC 2.1.1.17, 2.1.1.71
   S-adenosyl-L-methionine + phosphatidylethanolamine (1-18:1, 2-16:1) → H+ + S-adenosyl-L-homocysteine + phosphatidyl-N-methylethanolamine (1-18:1, 2-16:1)  (endoplasmic reticulum membrane)
   Genes: CHO2 [YGR157W] or OPI3 [YJR073C]

94. phosphatidyl-N-methylethanolamine methyltransferase (1-18:1, 2-16:1), ER membrane (r_2499), EC 2.1.1.17, 2.1.1.71
   S-adenosyl-L-methionine + phosphatidyl-N-methylethanolamine (1-18:1, 2-16:1) → H+ + S-adenosyl-L-homocysteine + phosphatidyl-N,N-dimethylethanolamine (1-18:1, 2-16:1)  (endoplasmic reticulum membrane)
   Genes: OPI3 [YJR073C]

95. phosphatidyl-N,N-dimethylethanolamine methyltransferase (1-18:1, 2-16:1), ER membrane (r_2507), EC 2.1.1.17, 2.1.1.71
   S-adenosyl-L-methionine + phosphatidyl-N,N-dimethylethanolamine (1-18:1, 2-16:1) → H+ + S-adenosyl-L-homocysteine + phosphatidylcholine (1-18:1, 2-16:1)  (endoplasmic reticulum membrane)
   Genes: OPI3 [YJR073C]

96. PC phospholipase B (1-18:1, 2-16:1), ER membrane (r_3025), EC 3.1.1.5
   H2O + phosphatidylcholine (1-18:1, 2-16:1) → H+ + palmitoleate + 1-acylglycerophosphocholine (18:1)  (endoplasmic reticulum membrane)
   Genes: NTE1 [YML059C]

97. LPC phospholipase B (18:1), ER membrane (r_3033), EC 3.1.1.5
   H2O + 1-acylglycerophosphocholine (18:1) → H+ + oleate + sn-glycero-3-phosphocholine  (endoplasmic reticulum membrane)
   Genes: NTE1 [YML059C]

98. cholinephosphotransferase (1-18:1, 2-16:1), ER membrane (r_2531), EC 2.7.8.1, 2.7.8.2
   diglyceride (1-18:1, 2-16:1) + CDP-choline → H+ + CMP + phosphatidylcholine (1-18:1, 2-16:1)  (endoplasmic reticulum membrane)
   Genes: CPT1 [YNL130C]

99. 1-acyl-sn-glycerol-3-phosphate acyltransferase (1-18:1, 2-18:1), ER membrane (r_2339), EC 2.3.1.23, 2.3.1.51
   oleoyl-CoA + 1-acyl-sn-glycerol 3-phosphate (18:1) → CoA + phosphatidate (1-18:1, 2-18:1)  (endoplasmic reticulum membrane)
   Genes: SLC1 [YDL052C] or ALE1 [YOR175C]

100. PA phosphatase (1-18:1, 2-18:1), ER membrane (r_2351), EC 3.1.3.4
   H2O + phosphatidate (1-18:1, 2-18:1) → phosphate + diglyceride (1-18:1, 2-18:1)  (endoplasmic reticulum membrane)
   Genes: PAH1 [YMR165C]

101. DAG kinase (1-18:1, 2-18:1), ER membrane (r_2519), EC 2.7.1.174
   diglyceride (1-18:1, 2-18:1) + CTP → H+ + phosphatidate (1-18:1, 2-18:1) + CDP  (endoplasmic reticulum membrane)
   Genes: DGK1 [YOR311C]

102. CDP-diacylglycerol synthase (1-18:1, 2-18:1), ER membrane (r_2439), EC 2.7.7.41
   H+ + phosphatidate (1-18:1, 2-18:1) + CTP ⇌ diphosphate + CDP-diacylglycerol (1-18:1, 2-18:1)  (endoplasmic reticulum membrane)
   Genes: CDS1 [YBR029C]

103. PS synthase (1-18:1, 2-18:1), ER membrane (r_2453), EC 2.7.8.8
   CDP-diacylglycerol (1-18:1, 2-18:1) + L-serine → H+ + CMP + phosphatidyl-L-serine (1-18:1, 2-18:1)  (endoplasmic reticulum membrane)
   Genes: CHO1 [YER026C]

104. PI synthase (1-18:1, 2-18:1), ER membrane (r_2461), EC 2.7.8.11
   CDP-diacylglycerol (1-18:1, 2-18:1) + myo-inositol → H+ + CMP + 1-phosphatidyl-1D-myo-inositol (1-18:1, 2-18:1)  (endoplasmic reticulum membrane)
   Genes: PIS1 [YPR113W]

105. ethanolaminephosphotransferase (1-18:1, 2-18:1), ER membrane (r_2527), EC 2.7.8.1, 2.7.8.2
   diglyceride (1-18:1, 2-18:1) + CDP-ethanolamine → H+ + CMP + phosphatidylethanolamine (1-18:1, 2-18:1)  (endoplasmic reticulum membrane)
   Genes: CPT1 [YNL130C]

106. PE methyltransferase (1-18:1, 2-18:1), ER membrane (r_2495), EC 2.1.1.17, 2.1.1.71
   S-adenosyl-L-methionine + phosphatidylethanolamine (1-18:1, 2-18:1) → H+ + S-adenosyl-L-homocysteine + phosphatidyl-N-methylethanolamine (1-18:1, 2-18:1)  (endoplasmic reticulum membrane)
   Genes: CHO2 [YGR157W] or OPI3 [YJR073C]

107. phosphatidyl-N-methylethanolamine methyltransferase (1-18:1, 2-18:1), ER membrane (r_2503), EC 2.1.1.17, 2.1.1.71
   S-adenosyl-L-methionine + phosphatidyl-N-methylethanolamine (1-18:1, 2-18:1) → H+ + S-adenosyl-L-homocysteine + phosphatidyl-N,N-dimethylethanolamine (1-18:1, 2-18:1)  (endoplasmic reticulum membrane)
   Genes: OPI3 [YJR073C]

108. phosphatidyl-N,N-dimethylethanolamine methyltransferase (1-18:1, 2-18:1), ER membrane (r_2511), EC 2.1.1.17, 2.1.1.71
   S-adenosyl-L-methionine + phosphatidyl-N,N-dimethylethanolamine (1-18:1, 2-18:1) → H+ + S-adenosyl-L-homocysteine + phosphatidylcholine (1-18:1, 2-18:1)  (endoplasmic reticulum membrane)
   Genes: OPI3 [YJR073C]

109. PC phospholipase B (1-18:1, 2-18:1), ER membrane (r_3029), EC 3.1.1.5
   H2O + phosphatidylcholine (1-18:1, 2-18:1) → H+ + oleate + 1-acylglycerophosphocholine (18:1)  (endoplasmic reticulum membrane)
   Genes: NTE1 [YML059C]

110. cholinephosphotransferase (1-18:1, 2-18:1), ER membrane (r_2535), EC 2.7.8.1, 2.7.8.2
   diglyceride (1-18:1, 2-18:1) + CDP-choline → H+ + CMP + phosphatidylcholine (1-18:1, 2-18:1)  (endoplasmic reticulum membrane)
   Genes: CPT1 [YNL130C]

111. dihydroxyacetone phosphate acyltransferase (16:0), ER membrane (r_2312), EC 2.3.1.15, 2.3.1.42
   palmitoyl-CoA + dihydroxyacetone phosphate → CoA + acylglycerone phosphate (16:0)  (endoplasmic reticulum membrane)
   Genes: SCT1 [YBL011W]

112. acyl dhap reductase (16:0), ER membrane (r_2324), EC 1.1.1.101
   H+ + NADPH + acylglycerone phosphate (16:0) → NADP(+) + 1-acyl-sn-glycerol 3-phosphate (16:0)  (endoplasmic reticulum membrane)
   Genes: AYR1 [YIL124W]

113. dihydroxyacetone phosphate acyltransferase (16:1), ER membrane (r_2313), EC 2.3.1.15, 2.3.1.42
   palmitoleoyl-CoA(4-) + dihydroxyacetone phosphate → CoA + acylglycerone phosphate (16:1)  (endoplasmic reticulum membrane)
   Genes: SCT1 [YBL011W]

114. acyl dhap reductase (16:1), ER membrane (r_2325), EC 1.1.1.101
   H+ + NADPH + acylglycerone phosphate (16:1) → NADP(+) + 1-acyl-sn-glycerol 3-phosphate (16:1)  (endoplasmic reticulum membrane)
   Genes: AYR1 [YIL124W]

115. dihydroxyacetone phosphate acyltransferase (18:0), ER membrane (r_2314), EC 2.3.1.15, 2.3.1.42
   stearoyl-CoA + dihydroxyacetone phosphate → CoA + acylglycerone phosphate (18:0)  (endoplasmic reticulum membrane)
   Genes: SCT1 [YBL011W]

116. acyl dhap reductase (18:0), ER membrane (r_2326), EC 1.1.1.101
   H+ + NADPH + acylglycerone phosphate (18:0) → NADP(+) + 1-acyl-sn-glycerol 3-phosphate (18:0)  (endoplasmic reticulum membrane)
   Genes: AYR1 [YIL124W]

117. dihydroxyacetone phosphate acyltransferase (18:1), ER membrane (r_2315), EC 2.3.1.15, 2.3.1.42
   oleoyl-CoA + dihydroxyacetone phosphate → CoA + acylglycerone phosphate (18:1)  (endoplasmic reticulum membrane)
   Genes: SCT1 [YBL011W]

118. acyl dhap reductase (18:1), ER membrane (r_2327), EC 1.1.1.101
   H+ + NADPH + acylglycerone phosphate (18:1) → NADP(+) + 1-acyl-sn-glycerol 3-phosphate (18:1)  (endoplasmic reticulum membrane)
   Genes: AYR1 [YIL124W]

119. glycerol-3-phosphate acyltransferase (16:0), lipid particle (r_2316), EC 2.3.1.15, 2.3.1.42
   glycerol 3-phosphate + palmitoyl-CoA → CoA + 1-acyl-sn-glycerol 3-phosphate (16:0)  (lipid particle)
   Genes: SCT1 [YBL011W]

120. 1-acyl-sn-glycerol-3-phosphate acyltransferase (1-16:0, 2-18:1), lipid particle (r_2340), EC 2.3.1.51, 3.1.1.3
   oleoyl-CoA + 1-acyl-sn-glycerol 3-phosphate (16:0) → CoA + phosphatidate (1-16:0, 2-18:1)  (lipid particle)
   Genes: SLC1 [YDL052C] or TGL4 [YKR089C]

121. glycerol-3-phosphate acyltransferase (16:1), lipid particle (r_2317), EC 2.3.1.15, 2.3.1.42
   glycerol 3-phosphate + palmitoleoyl-CoA(4-) → CoA + 1-acyl-sn-glycerol 3-phosphate (16:1)  (lipid particle)
   Genes: SCT1 [YBL011W]

122. 1-acyl-sn-glycerol-3-phosphate acyltransferase (1-16:1, 2-18:1), lipid particle (r_2341), EC 2.3.1.51, 3.1.1.3
   oleoyl-CoA + 1-acyl-sn-glycerol 3-phosphate (16:1) → CoA + phosphatidate (1-16:1, 2-18:1)  (lipid particle)
   Genes: SLC1 [YDL052C] or TGL4 [YKR089C]

123. glycerol-3-phosphate acyltransferase (18:0), lipid particle (r_2318), EC 2.3.1.15, 2.3.1.42
   glycerol 3-phosphate + stearoyl-CoA → CoA + 1-acyl-sn-glycerol 3-phosphate (18:0)  (lipid particle)
   Genes: SCT1 [YBL011W]

124. 1-acyl-sn-glycerol-3-phosphate acyltransferase (1-18:0, 2-18:1), lipid particle (r_2342), EC 2.3.1.51, 3.1.1.3
   oleoyl-CoA + 1-acyl-sn-glycerol 3-phosphate (18:0) → CoA + phosphatidate (1-18:0, 2-18:1)  (lipid particle)
   Genes: SLC1 [YDL052C] or TGL4 [YKR089C]

125. glycerol-3-phosphate acyltransferase (18:1), lipid particle (r_2319), EC 2.3.1.15, 2.3.1.42
   glycerol 3-phosphate + oleoyl-CoA → CoA + 1-acyl-sn-glycerol 3-phosphate (18:1)  (lipid particle)
   Genes: SCT1 [YBL011W]

126. 1-acyl-sn-glycerol-3-phosphate acyltransferase (1-18:1, 2-18:1), lipid particle (r_2343), EC 2.3.1.51, 3.1.1.3
   oleoyl-CoA + 1-acyl-sn-glycerol 3-phosphate (18:1) → CoA + phosphatidate (1-18:1, 2-18:1)  (lipid particle)
   Genes: SLC1 [YDL052C] or TGL4 [YKR089C]

127. dihydroxyacetone phosphate acyltransferase (16:0), lipid particle (r_2320), EC 2.3.1.15, 2.3.1.42
   dihydroxyacetone phosphate + palmitoyl-CoA → CoA + acylglycerone phosphate (16:0)  (lipid particle)
   Genes: SCT1 [YBL011W]